# Nucleotide excision repair - Pseudomonas rhodesiae
KEGG pathway prx03420
Organism: Pseudomonas rhodesiae (Prokaryotes > Bacteria > other Gammaproteobacteria > Pseudomonas)
Projected from a reference pathway through KEGG orthologs, so not all of it need apply to this organism.
Class: Genetic Information Processing > Replication and repair

Nucleotide excision repair (NER) is a mechanism to recognize and repair bulky DNA damage caused by compounds, environmental carcinogens, and exposure to UV-light. In humans hereditary defects in the NER pathway are linked to at least three diseases: xeroderma pigmentosum (XP), Cockayne syndrome (CS), and trichothiodystrophy (TTD). The repair of damaged DNA involves at least 30 polypeptides within two different sub-pathways of NER known as transcription-coupled repair (TCR-NER) and global genome repair (GGR-NER). TCR refers to the expedited repair of lesions located in the actively transcribed strand of genes by RNA polymerase II (RNAP II). In GGR-NER the first step of damage recognition involves XPC-hHR23B complex together with XPE complex (in prokaryotes, uvrAB complex). The following steps of GGR-NER and TCR-NER are similar.

## Genes
mfd (HRH33_08480): transcription-repair coupling factor [K03723; EC 5.6.2.4]
uvrA (HRH33_15645): excinuclease ABC subunit UvrA [K03701]
uvrA (HRH33_24010): excinuclease ABC subunit UvrA [K03701]
uvrB (HRH33_18255): excinuclease ABC subunit B [K03702]
uvrC (HRH33_11025): excinuclease ABC subunit UvrC [K03703]
uvrD (HRH33_00600): DNA helicase II [K03657; EC 5.6.2.4]
polA (HRH33_01290): DNA polymerase I [K02335; EC 2.7.7.7]
ligA (HRH33_19995): NAD-dependent DNA ligase LigA [K01972; EC 6.5.1.2]
ligB (HRH33_25150): NAD-dependent DNA ligase LigB [K01972; EC 6.5.1.2]
HRH33_13805: ATP-dependent DNA helicase [K10844; EC 5.6.2.3]
